Peptidoglycan recycling in Candidatus Francisella endociliophora

Class: Cell wall biogenesis. Proteins placed by automatic annotation (unreviewed entries).

Member: anhydro-N-acetylmuramic acid kinase (EC 2.7.1.170). Genes: anmK (LO80_08965, A0A097ER85)
  1,6-anhydro-N-acetyl-beta-muramate + ATP + H2O = N-acetyl-D-muramate 6-phosphate + ADP + H(+) [RHEA:24952]
Member: N-acetylmuramic acid 6-phosphate etherase (EC 4.2.1.126). Genes: murQ (LO80_08125, A0A097EQX4)
  N-acetyl-D-muramate 6-phosphate + H2O = N-acetyl-D-glucosamine 6-phosphate + (R)-lactate [RHEA:26410]
